EMBL GEMs Shewanella mangrovi YQH10: Methionine Metabolism
Organism: Shewanella mangrovi YQH10
17 reactions and 15 genes.
The model file names no subsystems; reactions are grouped by the subsystem or pathway that their identifiers have in BiGG, VMH, KEGG or MetaCyc, so a group may be only a fragment of its pathway.

- Acetyl-CoA + L-Homoserine ⇌ Coenzyme A + O Acetyl L homoserine in the cytosol. Homoserine O trans acetylase (EC 2.3.1.31), encoded by WP_037440845.1 or WP_037442683.1.
- Hydrogen sulfide + O Acetyl L homoserine → Acetate + H+ + L-Homocysteine in the cytosol. O acetylhomoserine  thiol  lyase (EC 2.5.1.49), encoded by WP_037440180.1.
- S-Adenosyl-L-homocysteine + H2O ⇌ Adenosine + L-Homocysteine in the cytosol. Adenosylhomocysteinase (EC 3.3.1.1), encoded by WP_037444068.1.
- 5-Methyltetrahydrofolate + L-Homocysteine → H+ + L-Methionine + 5,6,7,8-Tetrahydrofolate in the cytosol. Methionine synthase (EC 2.1.1.13), encoded by WP_037442467.1 or WP_037442663.1.
- ATP + H2O + L-Methionine → S-Adenosyl-L-methionine + Phosphate + Diphosphate in the cytosol. Methionine adenosyltransferase (EC 2.5.1.6), encoded by WP_037442806.1.
- S-Adenosyl-L-methionine + Cytosine ⇌ S-Adenosyl-L-homocysteine + H+ + 5-Methylcytosine in the cytosol. Cytosine 5 methyltransferase (EC 2.1.1.37), no gene assigned.
- S-Adenosyl-L-homocysteine + H2O → Adenine + S-Ribosyl-L-homocysteine in the cytosol. S-adenosylhomocysteine nucleosidase (EC 3.2.2.9), encoded by WP_037439586.1 or WP_037441310.1.
- S-Ribosyl-L-homocysteine → 4,5-dihydroxy-2,3-pentanedione + L-Homocysteine in the cytosol. S-ribosylhomocysteine cleavage enzyme (EC 4.4.1.21), encoded by WP_037444940.1.
- 4,5-dihydroxy-2,3-pentanedione → H2O + 4-hydroxy-5-methyl-3(2H)-furanone in the cytosol. 4,5-dihydroxy-2,3-pentanedione cyclization (spontaneous), spontaneous (no gene).
- 5-Methyltetrahydrofolate + L-Homocysteine → L-Methionine + 5,6,7,8-Tetrahydrofolate in the cytosol. METS (EC 2.1.1.13), encoded by WP_037442467.1 or WP_037442663.1.
- Hydrogen peroxide + L-Methionine → H2O + L-Methionine Sulfoxide in the cytosol. Methionine oxidation (spontaneous), spontaneous (no gene).
- L-Methionine Sulfoxide + Reduced thioredoxin → H2O + L-Methionine + Oxidized thioredoxin in the cytosol. L-methionine-S-oxide reductase (EC 1.8.4.14), encoded by WP_037439661.1 or WP_037440371.1.
- Hydrogen peroxide + L-Methionine → H2O + L-methionine-R-sulfoxide in the cytosol. Methionine oxidation 2 (spontaneous), spontaneous (no gene).
- L-methionine-R-sulfoxide + Reduced thioredoxin → H2O + L-Methionine + Oxidized thioredoxin in the cytosol. L-methionine-R-sulfoxide reductase (EC 1.8.4.14), encoded by WP_037440371.1.
- L-Homoserine + Succinyl-CoA → Coenzyme A + O-Succinyl-L-homoserine in the cytosol. Homoserine O-succinyltransferase (EC 2.3.1.46), encoded by WP_037440845.1.
- L-Cysteine + O-Succinyl-L-homoserine → L-Cystathionine + H+ + Succinate in the cytosol. O-succinylhomoserine lyase (L-cysteine) (EC 2.5.1.48), encoded by WP_037438633.1.
- L-Cystathionine + H2O → L-Homocysteine + Ammonium + Pyruvate in the cytosol. Cystathionine b-lyase (EC 4.4.1.8), encoded by WP_037439837.1 or WP_037440038.1.

Genes: WP_037444068.1, WP_037439586.1, WP_037441310.1, WP_037440180.1, WP_037439837.1, WP_037440038.1, WP_037440845.1, WP_037442683.1, WP_037442806.1, WP_037442467.1, WP_037442663.1, WP_037439661.1, WP_037440371.1, WP_037444940.1, WP_037438633.1